Arginine biosynthesis in arsenite-oxidising bacterium NT-25

Genome GCA_902502875.2 (Alphaproteobacteria); 11 of 12 orthologous groups present.

- ArgJ, Glutamate N-acetyltransferase (ornithine transacetylase) (COG1364; EC 2.3.1.1;EC 2.3.1.35): RNT25_03681 (CAD6618665.1, 413 aa)
- ArgB, N-acetylglutamate kinase (COG0548; EC 2.7.2.8): RNT25_00462 (CAD6597233.1, 295 aa)
- ArgC, N-acetyl-gamma-glutamylphosphate reductase (COG0002; EC 1.2.1.38): RNT25_01618 (CAD6604856.1, 309 aa)
- ArgD, Acetylornithine aminotransferase (COG0160; EC 2.6.1.11): RNT25_04437 (CAD6630454.1, 437 aa)
- ArgD, Acetylornithine aminotransferase (COG4992; EC 2.6.1.11;EC 2.6.1.17): RNT25_00492 (CAD6597533.1, 398 aa)
- ArgE, Acetylornithine deacetylase (COG0624; EC 3.5.1.16): RNT25_00189 (CAD6596024.1, 463 aa), RNT25_00456 (CAD6597161.1, 398 aa), RNT25_02862 (CAD6615422.1, 417 aa)
- CarA, Carbamoylphosphate synthase small subunit (COG0505; EC 6.3.5.5): RNT25_02630 (CAD6614040.1, 401 aa)
- CarB, Carbamoylphosphate synthase large subunit (COG0458; EC 6.3.5.5): RNT25_02634 (CAD6614079.1, 1161 aa)
- ArgF, Ornithine carbamoyltransferase (COG0078; EC 2.1.3.3): RNT25_00493 (CAD6597545.1, 315 aa)
- ArgG, Argininosuccinate synthase (COG0137; EC 6.3.4.5): RNT25_03804 (CAD6619390.1, 407 aa)
- ArgH, Argininosuccinate lyase (COG0165; EC 4.3.2.1): RNT25_03702 (CAD6618744.1, 467 aa)
Not found in this genome: ArgA (COG1246)
